Porphyrin metabolism - Mycolicibacter minnesotensis
KEGG pathway mmin00860
Organism: Mycolicibacter minnesotensis (Prokaryotes > Bacteria > Actinomycetota > Mycolicibacter)
Genes are placed on KEGG's reference pathway by orthology. The organism may not use every step.
Class: Metabolism > Metabolism of cofactors and vitamins

Porphyrins are a group of chemical compounds with the backbone ring structure consisting of four linked pyrrole units. Metal complexes of porphyrins, as well as those of corrinoids with the one-carbon shorter ring structure, play important biological roles. They include iron-containing heme, magnesium-containing chlorophyll, nickel-containing coenzyme F430 and cobalt-containing cobamide (such as vitamin B12 coenzyme) as shown in this map.

Cobalamin biosynthesis, cobyrinate a,c-diamide => cobalamin (module M00122, complete in this genome)
Step 1: Cob(II)yrinate a,c diamide => Adenosyl cobyrinate a,c diamide. 2 ATP + 2 Cob(II)yrinate a,c diamide + [Reduced NADPH---hemoprotein reductase] <=> 2 Triphosphate + 2 Adenosyl cobyrinate a,c diamide + [Oxidized NADPH---hemoprotein reductase] (R12184, EC 2.5.1.17). Catalysed by cob(I)alamin adenosyltransferase: MMIN_29120; cob(I)alamin adenosyltransferase: cobO (MMIN_08530).
Step 2: Adenosyl cobyrinate a,c diamide => Adenosyl cobyrinate hexaamide. Adenosyl cobyrinate a,c diamide + 4 L-Glutamine + 4 ATP + 4 H2O <=> Adenosyl cobyrinate hexaamide + 4 L-Glutamate + 4 Orthophosphate + 4 ADP (R05225, EC 6.3.5.10). Catalysed by adenosylcobyric acid synthase: cobQ (MMIN_08610).
Step 3: Adenosyl cobyrinate hexaamide => Adenosyl cobinamide. ATP + Adenosyl cobyrinate hexaamide + (R)-1-Aminopropan-2-ol <=> ADP + Orthophosphate + Adenosyl cobinamide (R07302, EC 6.3.1.10). Catalysed by adenosylcobinamide-phosphate synthase: cobD (MMIN_08550).
Step 4: Adenosyl cobinamide => Adenosyl cobinamide phosphate. Adenosyl cobinamide + ATP <=> Adenosyl cobinamide phosphate + ADP (R05221, EC 2.7.1.156). Catalysed by adenosylcobinamide kinase / adenosylcobinamide-phosphate guanylyltransferase: MMIN_21480. Alternatively: Adenosyl cobinamide + GTP <=> Adenosyl cobinamide phosphate + GDP (R06558, EC 2.7.1.156). Catalysed by adenosylcobinamide kinase / adenosylcobinamide-phosphate guanylyltransferase: MMIN_21480.
  Alternative to steps 3-4: Adenosyl cobyrinate hexaamide => Adenosyl cobinamide phosphate. Adenosyl cobyrinate hexaamide + D-1-Aminopropan-2-ol O-phosphate + ATP <=> Adenosyl cobinamide phosphate + ADP + Orthophosphate (R06529, EC 6.3.1.10). Catalysed by adenosylcobinamide-phosphate synthase: cobD.
Step 5: Adenosyl cobinamide phosphate => Adenosine-GDP-cobinamide. Adenosyl cobinamide phosphate + GTP <=> Adenosine-GDP-cobinamide + Diphosphate (R05222, EC 2.7.7.62). Catalysed by adenosylcobinamide kinase / adenosylcobinamide-phosphate guanylyltransferase: MMIN_21480.
Step 6: New starting compound: Dimethylbenzimidazole => N1-(5-Phospho-alpha-D-ribosyl)-5,6-dimethylbenzimidazole. Nicotinate D-ribonucleotide + Dimethylbenzimidazole <=> Nicotinate + N1-(5-Phospho-alpha-D-ribosyl)-5,6-dimethylbenzimidazole + H+ (R04148, EC 2.4.2.21). Catalysed by nicotinate-nucleotide--dimethylbenzimidazole phosphoribosyltransferase: cobT (MMIN_33070).
Step 7: N1-(5-Phospho-alpha-D-ribosyl)-5,6-dimethylbenzimidazole => alpha-Ribazole. N1-(5-Phospho-alpha-D-ribosyl)-5,6-dimethylbenzimidazole + H2O <=> alpha-Ribazole + Orthophosphate (R04594, EC 3.1.3.73). Catalysed by ribonuclease H / adenosylcobalamin/alpha-ribazole phosphatase: MMIN_32670.
Step 8: Adenosine-GDP-cobinamide + alpha-Ribazole => Cobamide coenzyme. Cobamide coenzyme + GMP <=> Adenosine-GDP-cobinamide + alpha-Ribazole (R05223, EC 2.7.8.26). Catalysed by adenosylcobinamide-GDP ribazoletransferase: cobS (MMIN_33060).

Heme biosynthesis, bacteria, glutamyl-tRNA => coproporphyrin III => heme (module M00926, complete in this genome)
Step 1: L-Glutamyl-tRNA(Glu) => (S)-4-Amino-5-oxopentanoate. L-Glutamyl-tRNA(Glu) + NADPH + H+ <=> (S)-4-Amino-5-oxopentanoate + tRNA(Glu) + NADP+ (R04109, EC 1.2.1.70). Catalysed by glutamyl-tRNA reductase: hemA (MMIN_22150).
Step 2: (S)-4-Amino-5-oxopentanoate => 5-Aminolevulinate. 5-Aminolevulinate <=> (S)-4-Amino-5-oxopentanoate (R02272, EC 5.4.3.8). Catalysed by glutamate-1-semialdehyde 2,1-aminomutase: hemL (MMIN_22340).
Step 3: 5-Aminolevulinate => Porphobilinogen. 2 5-Aminolevulinate <=> Porphobilinogen + 2 H2O (R00036, EC 4.2.1.24). Catalysed by porphobilinogen synthase: hemB (MMIN_22180).
Step 4: Porphobilinogen => Hydroxymethylbilane. 4 Porphobilinogen + H2O <=> Hydroxymethylbilane + 4 Ammonia (R00084, EC 2.5.1.61). Catalysed by hydroxymethylbilane synthase: hemC (MMIN_22160).
Step 5: Hydroxymethylbilane => Uroporphyrinogen III. Hydroxymethylbilane <=> Uroporphyrinogen III + H2O (R03165, EC 4.2.1.75). Catalysed by uroporphyrinogen-III synthase: MMIN_19730; uroporphyrinogen III methyltransferase / synthase: hemD (MMIN_22170).
Step 6: Uroporphyrinogen III => Coproporphyrinogen III. Uroporphyrinogen III <=> Coproporphyrinogen III + 4 CO2 (R03197, EC 4.1.1.37). Catalysed by uroporphyrinogen decarboxylase: hemE (MMIN_01300).
Step 7: Coproporphyrinogen III => Coproporphyrin III. Coproporphyrinogen III + 3 Oxygen <=> Coproporphyrin III + 3 Hydrogen peroxide (R04178, EC 1.3.3.15). Catalysed by protoporphyrinogen/coproporphyrinogen III oxidase: hemY (MMIN_01290).
Step 8: Coproporphyrin III => Fe-coproporphyrin III. Fe-coproporphyrin III + 2 H+ <=> Coproporphyrin III + Fe2+ (R11329, EC 4.99.1.9). Catalysed by protoporphyrin/coproporphyrin ferrochelatase: hemH (MMIN_38300).
Step 9: Fe-coproporphyrin III => Heme. Fe-coproporphyrin III + 2 Hydrogen peroxide <=> Heme + 2 CO2 + 4 H2O (R11522, EC 1.3.98.5). Catalysed by hydrogen peroxide-dependent heme synthase: MMIN_01280.

Siroheme biosynthesis, glutamyl-tRNA => siroheme (module M00846, complete in this genome)
Step 1: L-Glutamyl-tRNA(Glu) => (S)-4-Amino-5-oxopentanoate. Reaction R04109 (hemA), as in step 1 of module M00926.
Step 2: (S)-4-Amino-5-oxopentanoate => 5-Aminolevulinate. Reaction R02272 (hemL), as in step 2 of module M00926.
Step 3: 5-Aminolevulinate => Porphobilinogen. Reaction R00036 (hemB), as in step 3 of module M00926.
Step 4: Porphobilinogen => Hydroxymethylbilane. Reaction R00084 (hemC), as in step 4 of module M00926.
Step 5: Hydroxymethylbilane => Uroporphyrinogen III. Reaction R03165 (MMIN_19730, hemD), as in step 5 of module M00926.
Step 6: Uroporphyrinogen III => Precorrin 2. 2 S-Adenosyl-L-methionine + Uroporphyrinogen III <=> 2 S-Adenosyl-L-homocysteine + Precorrin 2 (R03194, EC 2.1.1.107). Catalysed by uroporphyrin-III C-methyltransferase / precorrin-2 dehydrogenase / sirohydrochlorin ferrochelatase: cysG (MMIN_02780); uroporphyrinogen III methyltransferase / synthase: hemD.
Step 7: Precorrin 2 => Sirohydrochlorin. Precorrin 2 + NAD+ <=> Sirohydrochlorin + NADH + H+ (R03947, EC 1.3.1.76). Catalysed by uroporphyrin-III C-methyltransferase / precorrin-2 dehydrogenase / sirohydrochlorin ferrochelatase: cysG.
Step 8: Sirohydrochlorin => Siroheme. Siroheme + 2 H+ <=> Fe2+ + Sirohydrochlorin (R02864, EC 4.99.1.4). Catalysed by uroporphyrin-III C-methyltransferase / precorrin-2 dehydrogenase / sirohydrochlorin ferrochelatase: cysG.

Cobalamin biosynthesis, aerobic, uroporphyrinogen III => precorrin 2 => cobyrinate a,c-diamide (module M00925, partly present)
Step 1: Uroporphyrinogen III => Precorrin 2. Reaction R03194 (cysG, hemD), as in step 6 of module M00846.
Step 2: Precorrin 2 => Precorrin 3A. S-Adenosyl-L-methionine + Precorrin 2 <=> S-Adenosyl-L-homocysteine + Precorrin 3A + H+ (R03948, EC 2.1.1.130). Catalysed by precorrin-2 C20-methyltransferase / precorrin-3B C17-methyltransferase: cobI (MMIN_08480).
Step 3: Precorrin 3A => Precorrin 3B. Precorrin 3A + Oxygen + NADH + H+ <=> Precorrin 3B + NAD+ + H2O (R05217, EC 1.14.13.83). Catalysed by precorrin-3B synthase: MMIN_08460.
Step 4: Precorrin 3B => Precorrin 4. S-Adenosyl-L-methionine + Precorrin 3B <=> S-Adenosyl-L-homocysteine + Precorrin 4 (R05180, EC 2.1.1.131). Catalysed by precorrin-2 C20-methyltransferase / precorrin-3B C17-methyltransferase: cobI.
Step 5: Precorrin 4 => Precorrin 5. S-Adenosyl-L-methionine + Precorrin 4 <=> S-Adenosyl-L-homocysteine + Precorrin 5 (R05181, EC 2.1.1.133). Catalysed by precorrin-4/cobalt-precorrin-4 C11-methyltransferase: cobM (MMIN_08490).
Step 6: Precorrin 5 => Precorrin 6X. Precorrin 6X + Acetate + S-Adenosyl-L-homocysteine <=> Precorrin 5 + S-Adenosyl-L-methionine + H2O (R05219, EC 2.1.1.152). Catalysed by precorrin-6A synthase: cobF (MMIN_08620).
Step 7: Precorrin 6X => Precorrin 6Y. Precorrin 6Y + NADP+ <=> Precorrin 6X + NADPH + H+ (R05150, EC 1.3.1.54). Catalysed by precorrin-6A/cobalt-precorrin-6A reductase: MMIN_08600.
Step 8: Precorrin 6Y => Precorrin 8X. 2 S-Adenosyl-L-methionine + Precorrin 6Y <=> 2 S-Adenosyl-L-homocysteine + Precorrin 8X + CO2 (R05149, EC 2.1.1.132). Catalysed by precorrin-6B C5,15-methyltransferase / cobalt-precorrin-6B C5,C15-methyltransferase: cobL (MMIN_08500).
Step 9: Precorrin 8X <=> Hydrogenobyrinate (R05177, EC 5.4.99.61). Catalysed by precorrin-8X/cobalt-precorrin-8 methylmutase: cobH (MMIN_08470).
Step 10: Hydrogenobyrinate => Hydrogenobyrinate a,c diamide. Hydrogenobyrinate + 2 L-Glutamine + 2 ATP + 2 H2O <=> Hydrogenobyrinate a,c diamide + 2 Orthophosphate + 2 L-Glutamate + 2 ADP (R05224, EC 6.3.5.9). Catalysed by cobyrinic acid a,c-diamide synthase: MMIN_08540.
Step 11: Hydrogenobyrinate a,c diamide => Cob(II)yrinate a,c diamide. Hydrogenobyrinate a,c diamide + Cobalt ion + ATP + H2O <=> Cob(II)yrinate a,c diamide + Orthophosphate + ADP + H+ (R05227, EC 6.6.1.2). Catalysed by cobaltochelatase CobN: cobN (MMIN_08630).

Heme biosynthesis, plants and bacteria, glutamate => heme (module M00121, partly present)
Step 1: L-Glutamate => L-Glutamyl-tRNA(Glu). tRNA(Glu) + L-Glutamate + ATP <=> L-Glutamyl-tRNA(Glu) + Diphosphate + AMP (R05578, EC 6.1.1.17). Catalysed by glutamyl-tRNA synthetase: gltX (MMIN_03940).
Step 2: L-Glutamyl-tRNA(Glu) => (S)-4-Amino-5-oxopentanoate. Reaction R04109 (hemA), as in step 1 of module M00926.
Step 3: (S)-4-Amino-5-oxopentanoate => 5-Aminolevulinate. Reaction R02272 (hemL), as in step 2 of module M00926.
Step 4: 5-Aminolevulinate => Porphobilinogen. Reaction R00036 (hemB), as in step 3 of module M00926.
Step 5: Porphobilinogen => Hydroxymethylbilane. Reaction R00084 (hemC), as in step 4 of module M00926.
Step 6: Hydroxymethylbilane => Uroporphyrinogen III. Reaction R03165 (MMIN_19730, hemD), as in step 5 of module M00926.
Step 7: Uroporphyrinogen III => Coproporphyrinogen III. Reaction R03197 (hemE), as in step 6 of module M00926.
Step 8: Coproporphyrinogen III => Protoporphyrinogen IX. Reaction R03220 or R06895. No gene is listed for this step.
Step 9: Protoporphyrinogen IX => Protoporphyrin. Protoporphyrinogen IX + 3 Oxygen <=> Protoporphyrin + 3 Hydrogen peroxide (R03222, EC 1.3.3.4). Catalysed by protoporphyrinogen/coproporphyrinogen III oxidase: hemY.
Step 10: Protoporphyrin => Heme. Protoporphyrin + Fe2+ <=> Heme + 2 H+ (R00310, EC 4.98.1.1). Catalysed by protoporphyrin/coproporphyrin ferrochelatase: hemH.

Further reactions
  Cobalt-sirohydrochlorin => Cobalt-factor III. Cobalt-sirohydrochlorin + S-Adenosyl-L-methionine <=> Cobalt-factor III + S-Adenosyl-L-homocysteine (R05808, EC 2.1.1.151). Catalysed by precorrin-2 C20-methyltransferase / precorrin-3B C17-methyltransferase: cobI.
  Cobalt-precorrin 4 => Cobalt-precorrin 5A. Cobalt-precorrin 4 + S-Adenosyl-L-methionine <=> Cobalt-precorrin 5A + S-Adenosyl-L-homocysteine (R05810, EC 2.1.1.271). Catalysed by precorrin-4/cobalt-precorrin-4 C11-methyltransferase: cobM.
  Cobalt-precorrin 6 => Cobalt-dihydro-precorrin 6. Cobalt-precorrin 6 + NADH + H+ <=> Cobalt-dihydro-precorrin 6 + NAD+ (R05812, EC 1.3.1.106). Catalysed by precorrin-6A/cobalt-precorrin-6A reductase: MMIN_08600.
  Cobalt-dihydro-precorrin 6 => Cobalt-precorrin 7. Cobalt-dihydro-precorrin 6 + S-Adenosyl-L-methionine <=> Cobalt-precorrin 7 + S-Adenosyl-L-homocysteine + CO2 (R07774, EC 2.1.1.196). Catalysed by precorrin-6B C5,15-methyltransferase / cobalt-precorrin-6B C5,C15-methyltransferase: cobL.
  Cobalt-precorrin 7 => Cobalt-precorrin 8. Cobalt-precorrin 7 + S-Adenosyl-L-methionine <=> Cobalt-precorrin 8 + S-Adenosyl-L-homocysteine (R07775, EC 2.1.1.289). Catalysed by precorrin-6B C5,15-methyltransferase / cobalt-precorrin-6B C5,C15-methyltransferase: cobL.
  Cobalt-precorrin 8 <=> Cobyrinate (R05814, EC 5.4.99.60). Catalysed by precorrin-8X/cobalt-precorrin-8 methylmutase: cobH.
  Cobyrinate => Cob(II)yrinate a,c diamide. Cobyrinate + 2 L-Glutamine + 2 ATP + 2 H2O <=> Cob(II)yrinate a,c diamide + 2 L-Glutamate + 2 ADP + 2 Orthophosphate (R05815, EC 6.3.5.11). Catalysed by cobyrinic acid a,c-diamide synthase: MMIN_08540.
  Cob(I)yrinate a,c diamide => Adenosyl cobyrinate a,c diamide. Cob(I)yrinate a,c diamide + ATP <=> Adenosyl cobyrinate a,c diamide + Triphosphate (R05220, EC 2.5.1.17). Catalysed by cob(I)alamin adenosyltransferase: MMIN_29120; cob(I)alamin adenosyltransferase: cobO.
  Uroporphyrinogen I => Coproporphyrinogen I. Uroporphyrinogen I <=> Coproporphyrinogen I + 4 CO2 (R04972, EC 4.1.1.37). Catalysed by uroporphyrinogen decarboxylase: hemE.
  Protoporphyrin => Magnesium protoporphyrin. ATP + Protoporphyrin + Magnesium cation + H2O <=> ADP + Orthophosphate + Magnesium protoporphyrin + 2 H+ (R03877, EC 6.6.1.1). Catalysed by magnesium chelatase subunit D: chlD (MMIN_08520); magnesium chelatase subunit I: MMIN_25360.
  Fe2+ => Fe3+. Oxygen + 4 Fe2+ + 4 H+ <=> 4 Fe3+ + 2 H2O (R00078, EC 1.16.3.1). Catalysed by bacterioferritin: bfr (MMIN_36070); bacterioferritin B: bfrB (MMIN_15910).
  Biliverdin => Bilirubin. Bilirubin + Oxidised coenzyme F420-(gamma-Glu)n <=> Biliverdin + Reduced coenzyme F420-(gamma-Glu)n (R12481, EC 1.3.98.-). Catalysed by F420H(2)-dependent biliverdin reductase: MMIN_37160.
  Heme => Heme O. Heme + H2O + trans,trans-Farnesyl diphosphate <=> Heme O + Diphosphate (R07411, EC 2.5.1.141). Catalysed by heme o synthase: ctaB (MMIN_38670).
  Heme O => Heme A. Heme O + H2O + 2 Acceptor <=> Heme A + 2 Reduced acceptor (R07412, EC 1.17.99.9). Catalysed by heme a synthase: MMIN_38610.
  Heme => Biliverdin + Fe2+. Heme + 6 Reduced ferredoxin + 3 Oxygen + 6 H+ <=> Biliverdin + Fe2+ + CO + 6 Oxidized ferredoxin + 3 H2O (R11579, EC 1.14.15.20). Catalysed by heme oxygenase (biliverdin-producing, ferredoxin): MMIN_34630.
  Cob(I)alamin => Cobamide coenzyme. ATP + Cob(I)alamin <=> Triphosphate + Cobamide coenzyme (R01492, EC 2.5.1.17). Catalysed by cob(I)alamin adenosyltransferase: MMIN_29120; cob(I)alamin adenosyltransferase: cobO.
  Cobinamide => Adenosyl cobinamide. ATP + Cobinamide <=> Triphosphate + Adenosyl cobinamide (R07268, EC 2.5.1.17). Catalysed by cob(I)alamin adenosyltransferase: MMIN_29120; cob(I)alamin adenosyltransferase: cobO.

Compounds on the reference map, across all species
L-Glutamate; Heme; Glycine; L-Threonine; Cobamide coenzyme; 5-Aminolevulinate; Bilirubin; Biliverdin; Cytochrome c; Cob(II)alamin; Siroheme; Cob(I)alamin; Porphobilinogen; Aquacob(III)alamin; Hydroxymethylbilane; Uroporphyrinogen III; Protoporphyrinogen IX; Hemoglobin; Chlorophyllide; Protoporphyrin; Precorrin 2; Uroporphyrin III; 4,5-Dioxopentanoate; Cyanocobalamin; Protochlorophyllide; L-Glutamyl-tRNA(Glu); Transferrin[Fe(II)]2; Dimethylbenzimidazole; Transferrin[Fe(III)]2; (R)-1-Aminopropan-2-ol; Coproporphyrinogen III; Aminoimidazole ribotide; Magnesium protoporphyrin; (S)-4-Amino-5-oxopentanoate; D-1-Aminopropan-2-ol O-phosphate; Magnesium protoporphyrin monomethyl ester; N1-(5-Phospho-alpha-D-ribosyl)-5,6-dimethylbenzimidazole; Chlorophyll a; Chlorophyll b; Uroporphyrinogen I; Uroporphyrin I; Coproporphyrinogen I; Coproporphyrin I; Coproporphyrin III; Precorrin 3A; Cobyrinate; Cobinamide; alpha-Ribazole; Coenzyme F430; Sirohydrochlorin; Apoferritin; Apotransferrin; Oxyhemoglobin; Myoglobin; Cytochrome a; Catalase; Peroxidase; (3Z)-Phycocyanobilin; Bilirubin beta-diglucuronide; L-Urobilinogen; I-Urobilinogen; D-Urobilinogen; L-Urobilin; Urobilin; D-Urobilin; Pheophytin a; Bacteriopheophytin; (3Z)-Phycoerythrobilin; (3Z)-Phytochromobilin; Precorrin 6Y; Precorrin 6X; Hydrogenobyrinate; Precorrin 3B; Precorrin 4; Precorrin 8X; Precorrin 5; Hydrogenobyrinate a,c diamide; Cob(II)yrinate a,c diamide; Cob(I)yrinate a,c diamide; Adenosyl cobyrinate a,c diamide; Adenosyl cobyrinate hexaamide; Adenosyl cobinamide; Adenosyl cobinamide phosphate; Adenosine-GDP-cobinamide; Bacteriochlorophyll a; Bacteriochlorophyll b; Cobalt-sirohydrochlorin; Cobalt-precorrin 4; Cobalt-precorrin 6; Cobalt-dihydro-precorrin 6; Cobalt-precorrin 8; 15,16-Dihydrobiliverdin; 13(1)-Hydroxy-magnesium-protoporphyrin IX 13-monomethyl ester; 13(1)-Oxo-magnesium-protoporphyrin IX 13-monomethyl ester; Divinylprotochlorophyllide; Divinyl chlorophyllide a; Divinylchlorophyll a; Zn-Bacteriochlorophyll a; L-Threonine O-3-phosphate; Fe2+; Fe3+; Heme A; Heme O; Cobalt-precorrin 5A; Cobalt-precorrin 5B; Cobalt-precorrin 7; 7(1)-Hydroxychlorophyllide a; Chlorophyllide b; Cobalt-factor III; Pheophorbide a; Red chlorophyll catabolite; Pyropheophorbide a; Primary fluorescent chlorophyll catabolite; 7(1)-Hydroxychlorophyll a; 3-Vinylbacteriochlorophyllide a; 3-Hydroxyethylbacteriochlorophyllide a; 3-Hydroxyethylchlorophyllide a; Bacteriochlorophyllide a; Bacteriochlorophyllide b; 8-Ethyl-12-methyl-3-vinylbacteriochlorophyllide d; Bacteriochlorophyllide d; Bacteriochlorophyllide c; Bacteriochlorophyll d; Bacteriochlorophyll c; Ferritin; 5-Oxo-delta-bilirubin; Geranylgeranyl bacteriochlorophyllide a; Fe-coproporphyrin III; 8,12-Diethyl-3-vinylbacteriochlorophyllide d; 12-Ethyl-8-propyl-3-vinylbacteriochlorophyllide d; 12-Ethyl-8-isobutyl-3-vinylbacteriochlorophyllide d; 8-Ethyl-12-methylbacteriochlorophyllide d; 8,12-Diethylbacteriochlorophyllide d; 12-Ethyl-8-propylbacteriochlorophyllide d; 12-Ethyl-8-isobutylbacteriochlorophyllide d; Geranylgeranyl bacteriochlorophyllide b; Nickel-sirohydrochlorin; Nickel-sirohydrochlorin a,c-diamide; 15,17(3)-Seco-F430-17(3)-acid; Bacteriochlorophyllide e; Biliverdin-IX-delta; Biliverdin-IX-beta; 5-Hydroxybenzimidazole; 12,18-Didecarboxysiroheme; Dihydro-heme d1; Heme d1; 5-Methoxybenzimidazole; 5-Methoxy-6-methylbenzimidazole

Modules complete in this genome
  Cobalamin biosynthesis, cobyrinate a,c-diamide => cobalamin (M00122)
  Siroheme biosynthesis, glutamyl-tRNA => siroheme (M00846)
  Heme biosynthesis, bacteria, glutamyl-tRNA => coproporphyrin III => heme (M00926)

Related pathways
  Purine metabolism; Alanine, aspartate and glutamate metabolism; Glycine, serine and threonine metabolism; Riboflavin metabolism
